A KEGG organism pathway
Organism: Gordonia otitidis (Prokaryotes > Bacteria > Actinomycetota > Gordonia)
Genes are placed on KEGG's reference pathway by orthology. The organism may not use every step.

Genes
* arc (LK459_21515): proteasome ATPase [K13527]
* prcA (LK459_21490): proteasome subunit alpha [K03432; EC 3.4.25.1]
* prcB (LK459_21495): proteasome subunit beta [K03433; EC 3.4.25.1]

Name of this pathway: Proteasome - Gordonia otitidis
KEGG pathway goi03050
Class: Genetic Information Processing > Folding, sorting and degradation
